Organism: Glycine max
Source: MapMan bin assignment (PLAZA 5.0)

Genes assigned to this bin (2):
- LOC100794189 (histone acetyltransferase MCC1)
- LOC100812509 (histone acetyltransferase MCC1)

MapMan bin: Protein modification > acetylation > N-terminal acetylase (NAA60)
Identifier: 18.2.7
Parent bin: Protein modification > acetylation
